Pathway: Neuroactive ligand signaling - Procambarus clarkii (red swamp crayfish)
KEGG pathway pcla04082
Organism: Procambarus clarkii (red swamp crayfish) (Eukaryotes > Animals > other Arthropods > Crustaceans)
Derived from the reference map by orthology, which does not show that the pathway is active here.
Class: Environmental Information Processing > Signaling molecules and interaction

Neuroactive ligand signaling is a process where receptors and ligands on the cell membrane initiate intracellular signaling pathways. It plays a crucial role in the development of various brain disorders.

Interactions and regulation (reference wiring, genes placed by orthology):
- L-Glutamate is linked to 123763970 [GRM5], 123745931 [GRM3] group (123745931 [GRM3], 123750728 [GRM3], 123772135 [GRM3], 123761594 [GRM8]), Nmdar1 group (Nmdar1, 123754965 [GRIN3A], 123746089 [GRIN1], 123768323 [GRIN2B]), 123765897 [GRIA1]/123765601 [GRIA2]/123764029 [GRIA3], 123767179 [GRIK4]/123750878 [GRIK5] and 123761342 [SLC1A1]/138356577 [SLC1A1]/123765346 [SLC1A2] (relation type not given).
- 123763970 [GRM5] activates Galphaq and Galphas.
- Galphaq activates norpA/Plc21C.
- norpA/Plc21C is linked to Pkc53E via Diacylglycerol.
- Galphas activates Ac13E group (Ac13E, 123759646 [ADCY1], 123759647 [ADCY1], 123773323 [ADCY2], 123756565 [ADCY5]).
- Ac13E group is linked to Pka-C1 via 3',5'-Cyclic AMP.
- 123745931 [GRM3] group activates Gbeta5 group (Gbeta5, Galphai, Galphao, Gbeta13F).
- Gbeta5 group inhibits Ac13E group.
- Calcium cation/Sodium cation is linked to Nmdar1 group (relation type not given).
- Sodium cation is linked to 123765897 [GRIA1]/123765601 [GRIA2]/123764029 [GRIA3] (relation type not given).
- L-Adrenaline/L-Noradrenaline is linked to 123751677 [ADRA1B] group (123751677 [ADRA1B], 123763521 [ADRA1B], 138352161 [ADRA1B], 138357779 [ADRA1B], 123756401 [ADRA1A], 123774037 [ADRA1A]) and 123769392 [ADRA2C] (relation type not given).
- 123751677 [ADRA1B] group activates Galphaq.
- 123769392 [ADRA2C] activates Gbeta5 group.
- Sodium cation/Calcium cation is linked to 123767179 [GRIK4]/123750878 [GRIK5] (relation type not given).
- L-Glutamate is linked to 123768544 [SLC17A6_7_8] (relation type not given).
- Histamine is linked to 123757473 [HRH1] (relation type not given).
- 123757473 [HRH1] activates Galphaq.
- 4-Aminobutanoate is linked to GABA-B-R1 group (GABA-B-R1, 123759100 [GABBR], 123772757 [GABBR], 138364891 [GABBR]), 123746566 [GABRA] group (123746566 [GABRA], 123771142 [GABRA], 123772747 [GABRA], 123746565 [GABRB], 123748125 [GABRB], 123758956 [GABRB], 123764790 [GABRB], 123768987 [GABRB], 123761356 [GABRD]) and Gat (relation type not given).
- GABA-B-R1 group activates Gbeta5 group.
- Glycine is linked to 123769824 [GLRA1] group (123769824 [GLRA1], 123745852 [GLRB], 123745861 [GLRB], 123747082 [GLRB], 123756569 [GLRB], 123772792 [GLRB], 138369531 [GLRB], 123744911 [GLRA3], 123760000 [GLRA3], 123764439 [GLRA3], 123769141 [GLRA3], 123771707 [GLRA3]) and 123762993 [SLC6A5_9] group (123762993 [SLC6A5_9], 123767810 [SLC6A5_9], 123775088 [SLC6A5_9], 138370082 [SLC6A5_9], 138372728 [SLC6A5_9]) (relation type not given).
- Cl- is linked to 123769824 [GLRA1] group (relation type not given).
- 4-Aminobutanoate is linked to 123760472 [SLC32A] (relation type not given).
- Acetylcholine is linked to mAChR-A group (mAChR-A, 123750546 [CHRM1], 123752337 [CHRM3], 123760397 [CHRM3]), 123750738 [CHRM4] and 123746685 [CHRNA7]/123758276 [CHRNA7] (relation type not given).
- 123750738 [CHRM4] activates Gbeta5 group.
- mAChR-A group activates Galphaq.
- Glycine is linked to 123760472 [SLC32A] (relation type not given).
- Adenosine is linked to 123763595 [ADORA2A]/123763598 [ADORA2A] (relation type not given).
- 123763595 [ADORA2A]/123763598 [ADORA2A] activates Gbeta5 group.
- 123770245 [ACHE] is linked to ChAT via Choline.
- ChAT is linked to VAChT via Acetylcholine.
- Sodium cation/Calcium cation is linked to 123746685 [CHRNA7]/123758276 [CHRNA7] (relation type not given).
- Dopamine is linked to 123750740 [DRD1], Dop2R/123746908 [DRD3] and DAT (relation type not given).
- 123750740 [DRD1] activates Galphaq.
- Dop2R/123746908 [DRD3] activates Gbeta5 group.
- Gbeta5 group inhibits 123756565 [ADCY5].
- Galphas/123746318 [GNAL] activates 123756565 [ADCY5].
- 123756565 [ADCY5] is linked to Pka-C1 via 3',5'-Cyclic AMP.
- 138354734 [OGFR] activates Gbeta5 group.
- Serotonin is linked to 5-HT2B/123762694 [HTR2], 123761725 [HTR4]/123759604 [HTR7], 123746126 [HTR1]/123750456 [HTR1]/123751347 [HTR1] and 123768204 [SLC6A4] (relation type not given).
- 123746126 [HTR1]/123750456 [HTR1]/123751347 [HTR1] activates Gbeta5 group.
- 123761725 [HTR4]/123759604 [HTR7] activates Galphas.
- 5-HT2B/123762694 [HTR2] activates Galphaq.
- 123756730 [TACR3] activates Galphaq.

Genes:
- ChAT (123759656): choline O-acetyltransferase [K00623; EC 2.3.1.6]
- 123770245: acetylcholinesterase [K01049; EC 3.1.1.7]
- Pkc53E (123772402): protein kinase C, brain isozyme isoform X1 [K02677; EC 2.7.11.13]
- 123750546: muscarinic acetylcholine receptor DM1-like [K04129]
- mAChR-A (123749145): muscarinic acetylcholine receptor DM1-like [K04131]
- 123752337: muscarinic acetylcholine receptor gar-2-like [K04131]
- 123760397: flocculation protein FLO11-like [K04131]
- 123750738: uncharacterized protein LOC123750738 [K04132]
- 123756401: protein trapped in endoderm-1-like [K04135]
- 123774037: 5-hydroxytryptamine receptor 6-like [K04135]
- 123751677: probable G-protein coupled receptor No18 [K04136]
- 123763521: alpha-1A adrenergic receptor-like [K04136]
- 138352161: alpha-1A adrenergic receptor-like [K04136]
- 138357779: probable G-protein coupled receptor No18 isoform X1 [K04136]
- 123769392: uncharacterized protein LOC123769392 [K04140]
- 123750740: dopamine receptor 1-like [K04144]
- Dop2R (123774560): dopamine D2-like receptor [K04145]
- 123746908: G-protein coupled receptor moody-like isoform X1 [K04146]
- 123757473: histamine H1 receptor-like [K04149]
- 123746126: probable G-protein coupled receptor No18 [K04153]
- 123750456: 5-hydroxytryptamine receptor-like [K04153]
- 123751347: 5-hydroxytryptamine receptor-like [K04153]
- 5-HT2B (123748760): uncharacterized protein LOC123748760 [K04157]
- 123762694: 5-hydroxytryptamine receptor 2B-like [K04157]
- 123761725: melanopsin-like isoform X1 [K04160]
- 123759604: 5-hydroxytryptamine receptor 1-like isoform X1 [K04163]
- 123756730: tachykinin-like peptides receptor 99D isoform X1 [K04224]
- 123763595: uncharacterized protein LOC123763595 isoform X1 [K04266]
- 123763598: adenosine receptor A1-like [K04266]
- Pka-C1 (123766943): cAMP-dependent protein kinase catalytic subunit 1-like [K04345; EC 2.7.11.11]
- Galphao (123765050): guanine nucleotide-binding protein G(o) subunit alpha [K04534]
- Gbeta13F (123763187): guanine nucleotide-binding protein G(I)/G(S)/G(T) subunit beta-1 [K04536]
- Gbeta5 (123755043): guanine nucleotide-binding protein subunit beta-5 [K04539]
- 123763970: uncharacterized protein LOC123763970 isoform X1 [K04604]
- 123745931: uncharacterized protein LOC123745931 [K04606]
- 123750728: LOW QUALITY PROTEIN: metabotropic glutamate receptor-like [K04606]
- 123772135: metabotropic glutamate receptor 3-like isoform X1 [K04606]
- 123761594: metabotropic glutamate receptor 8-like [K04610]
- 123759100: gamma-aminobutyric acid type B receptor subunit 2-like [K04615]
- GABA-B-R1 (123768982): gamma-aminobutyric acid type B receptor subunit 1-like isoform X1 [K04615]
- 123772757: gamma-aminobutyric acid type B receptor subunit 2-like [K04615]
- 138364891: uncharacterized protein [K04615]
- Galphai (123768037): guanine nucleotide-binding protein G(i) subunit alpha [K04630]
- Galphas (123756687): guanine nucleotide-binding protein G(s) subunit alpha [K04632]
- 123746318: guanine nucleotide-binding protein G(olf) subunit alpha [K04633]
- Galphaq (123765483): guanine nucleotide-binding protein G(q) subunit alpha [K04634]
- 123746685: neuronal acetylcholine receptor subunit alpha-7-like [K04809]
- 123758276: neuronal acetylcholine receptor subunit alpha-10-like [K04809]
- Gat (123766166): solute carrier family 6 (neurotransmitter transporter, GABA) member 1 [K05034]
- DAT (123766134): sodium-dependent dopamine transporter [K05036]
- 123768204: solute carrier family 6 (neurotransmitter transporter, serotonin) member 4 [K05037]
- 123762993: sodium-dependent proline transporter isoform X1 [K05038]
- 123767810: sodium- and chloride-dependent GABA transporter 2 isoform X1 [K05038]
- 123775088: sodium-dependent proline transporter isoform X1 [K05038]
- 138370082: sodium-dependent nutrient amino acid transporter 1-like isoform X1 [K05038]
- 138372728: LOW QUALITY PROTEIN: sodium-dependent nutrient amino acid transporter 1-like [K05038]
- 123746566: gamma-aminobutyric acid receptor subunit alpha-6-like isoform X1 [K05175]
- 123771142: gamma-aminobutyric acid receptor alpha-like isoform X1 [K05175]
- 123772747: gamma-aminobutyric acid receptor subunit alpha-2-like [K05175]
- 123746565: gamma-aminobutyric acid receptor subunit beta-like isoform X1 [K05181]
- 123748125: gamma-aminobutyric acid receptor subunit beta [K05181]
- 123758956: uncharacterized protein LOC123758956 [K05181]
- 123764790: uncharacterized protein LOC123764790 [K05181]
- 123768987: uncharacterized protein LOC123768987 isoform X1 [K05181]
- 123761356: uncharacterized protein LOC123761356 [K05184]
- 123769824: glycine receptor subunit alphaZ1-like [K05193]
- 123744911: glycine receptor subunit alpha-2-like [K05195]
- 123760000: glycine receptor subunit alpha-3-like isoform X1 [K05195]
- 123764439: glycine receptor subunit alpha-3-like isoform X1 [K05195]
- 123769141: glycine receptor subunit alpha-2-like isoform X1 [K05195]
- 123771707: glutamate-gated chloride channel-like isoform X1 [K05195]
- 123745852: uncharacterized protein LOC123745852 isoform X1 [K05196]
- 123745861: uncharacterized protein LOC123745861 [K05196]
- 123747082: glycine receptor subunit alpha-2-like [K05196]
- 123756569: uncharacterized protein LOC123756569 [K05196]
- 123772792: uncharacterized protein [K05196]
- 138369531: uncharacterized protein isoform X1 [K05196]
- 123765897: glutamate receptor 1-like [K05197]
- 123765601: glutamate receptor-like [K05198]
- 123764029: glutamate receptor 1-like [K05199]
- 123767179: uncharacterized protein LOC123767179 [K05204]
- 123750878: glutamate receptor-like [K05205]
- 123746089: glutamate [NMDA] receptor subunit 1-like [K05208]
- Nmdar1 (123772080): glutamate [NMDA] receptor subunit 1-like isoform X1 [K05208]
- 123768323: glutamate receptor ionotropic, NMDA 2B-like [K05210]
- 123754965: uncharacterized protein LOC123754965 isoform X1 [K05213]
- 123761342: solute carrier family 1 (neuronal/epithelial high affinity glutamate transporter), member 1 [K05612]
- 138356577: excitatory amino acid transporter 3-like [K05612]
- 123765346: solute carrier family 1 (glial high affinity glutamate transporter), member 2 [K05613]
- norpA (123759083): 1-phosphatidylinositol 4,5-bisphosphate phosphodiesterase isoform X1 [K05858; EC 3.1.4.11]
- Plc21C (123769788): 1-phosphatidylinositol 4,5-bisphosphate phosphodiesterase classes I and II isoform X1 [K05858; EC 3.1.4.11]
- 123759646: adenylate cyclase 1 [K08041; EC 4.6.1.1]
- 123759647: uncharacterized protein LOC123759647 isoform X1 [K08041; EC 4.6.1.1]
- 123773323: adenylate cyclase 2 [K08042; EC 4.6.1.1]
- 123756565: adenylate cyclase 5 [K08045; EC 4.6.1.1]
- Ac13E (123760662): adenylate cyclase 9 [K08049; EC 4.6.1.1]
- 123768544: vesicular glutamate transporter 1 isoform X1 [K12302]
- VAChT (123759657): MFS transporter, DHA1 family, solute carrier family 18 (vesicular acetylcholine transporter), member A3 [K14636]
- 123760472: uncharacterized protein [K15015]
- 138354734: dentin sialophosphoprotein-like [K27951]
